Organism: Petunia axillaris
Source: MapMan bin assignment (PLAZA 5.0)

Genes assigned to this bin (1):
- Peaxi162Scf00299g00114

MapMan bin: Protein biosynthesis > organelle machinery > plastidial ribosome > small ribosomal subunit proteome > component psRPS8
Identifier: 17.7.2.2.8
Parent bin: Protein biosynthesis > organelle machinery > plastidial ribosome > small ribosomal subunit proteome
